Lipopolysaccharide biosynthesis in Xanthomonas campestris pv. campestris str. ATCC 33913

Class: Bacterial outer membrane biogenesis. Proteins placed by automatic annotation (unreviewed entries).

Member: Kdo2-lipid IVA acyltransferase (EC 2.3.1.241). Genes: htrB (XCC3338, Q8P5K2)
  an alpha-Kdo-(2->4)-alpha-Kdo-(2->6)-lipid IVA + a fatty acyl-[ACP] = an alpha-Kdo-(2->4)-alpha-Kdo-(2->6)-(acyl)-lipid IVA + holo-[ACP] [RHEA:69396]
